Organism: Allium sativum
Source: MapMan bin assignment (PLAZA 5.0)

Genes assigned to this bin (1):
- Asa3G03522

MapMan bin: Secondary metabolism > phenolics > flavonoid biosynthesis > polyketide/acetate pathway > enoyl-CoA hydratase (ECH)
Identifier: 9.2.2.1.1
Parent bin: Secondary metabolism > phenolics > flavonoid biosynthesis > polyketide/acetate pathway
